Glutamine biosynthesis in Kurthia zopfii NCTC404

Genome GCF_900637935.1 (Bacilli); 3 of 6 orthologous groups present.

- GdhA, Glutamate dehydrogenase (COG0334; EC 1.4.1.2;EC 1.4.1.4): EL223_RS08625 (WP_126343428.1, 455 aa), EL223_RS14330 (WP_109348509.1, 414 aa)
- GlnA, Glutamine synthetase (COG0174; EC 6.3.1.2): EL223_RS14645 (WP_126344576.1, 444 aa)
- GltB2, Glutamate synthase domain 2 (COG0069; EC 1.4.1.13): EL223_RS01745 (WP_109349417.1, 524 aa)
Not found in this genome: GltB1 (COG0067), GltB3 (COG0070), GltD (COG0493)
